# SLC35G6
Organism: Homo sapiens
Evidence: text mining, prediction, high-throughput screens or automatic expansion of pathway diagrams; not curated as such by hand
Identifier: P0C7Q6
Protein name: Solute carrier family 35 member G6

Text-mined or predicted regulation:
1. Transcription factors without a cited paper, each regulates transcription of SLC35G6: POU2F2 [ENCODE-proximal]